Aminoacyl-tRNA synthetases in Cloacibacterium normanense NRS-1

Genome GCF_003860565.1 (Bacteroidota); 19 of 26 orthologous groups present.

- AlaS, Alanyl-tRNA synthetase (COG0013; EC 6.1.1.7): EB819_RS06775 (WP_069798018.1, 885 aa)
- AsnS, Aspartyl/asparaginyl-tRNA synthetase (COG0017; EC 6.1.1.22): EB819_RS08760 (WP_069798866.1, 482 aa)
- ArgS, Arginyl-tRNA synthetase (COG0018; EC 6.1.1.19): EB819_RS09705 (WP_069800562.1, 585 aa)
- AspS, Aspartyl-tRNA synthetase (COG0173; EC 6.1.1.12): EB819_RS09295 (WP_069800712.1, 582 aa)
- CysS, Cysteinyl-tRNA synthetase (COG0215; EC 6.1.1.16): EB819_RS09140 (WP_069800771.1, 495 aa)
- GRS1, Glycyl-tRNA synthetase (COG0423; EC 6.1.1.14): EB819_RS11690 (WP_069799715.1, 513 aa)
- HisS, Histidyl-tRNA synthetase (COG0124; EC 6.1.1.21): EB819_RS04670 (WP_069798475.1, 447 aa)
- IleS, Isoleucyl-tRNA synthetase (COG0060; EC 6.1.1.5): EB819_RS09965 (WP_069800236.1, 1135 aa)
- LeuS, Leucyl-tRNA synthetase (COG0495; EC 6.1.1.4): EB819_RS00380 (WP_069797904.1, 1020 aa)
- LysU, Lysyl-tRNA synthetase (class II) (COG1190; EC 6.1.1.6): EB819_RS06335 (WP_069796651.1, 565 aa)
- MetG, Methionyl-tRNA synthetase (COG0143; EC 6.1.1.10): EB819_RS04025 (WP_069798252.1, 677 aa)
- PheS, Phenylalanyl-tRNA synthetase alpha subunit (COG0016; EC 6.1.1.20): EB819_RS02310 (WP_069799384.1, 336 aa)
- PheT, Phenylalanyl-tRNA synthetase beta subunit (COG0072; EC 6.1.1.20): EB819_RS03580 (WP_069796873.1, 799 aa)
- ProS, Prolyl-tRNA synthetase (COG0442; EC 6.1.1.15): EB819_RS06880 (WP_069798056.1, 491 aa)
- SerS, Seryl-tRNA synthetase (COG0172; EC 6.1.1.11): EB819_RS10200 (WP_069800316.1, 422 aa)
- TrpS, Tryptophanyl-tRNA synthetase (COG0180; EC 6.1.1.2): EB819_RS10000 (WP_069800494.1, 322 aa)
- TyrS, Tyrosyl-tRNA synthetase (COG0162; EC 6.1.1.1): EB819_RS01675 (WP_069797159.1, 431 aa)
- ThrS, Threonyl-tRNA synthetase (COG0441; EC 6.1.1.3): EB819_RS05705 (WP_069799167.1, 639 aa)
- ValS, Valyl-tRNA synthetase (COG0525; EC 6.1.1.9): EB819_RS08715 (WP_069798879.1, 871 aa)
Not found in this genome: GatA (COG0154), GatB (COG0064), GatC (COG0721), GlyS (COG0751), GlyQ (COG0752), LysS (COG1384), SepRS (COG2024)
